AMP biosynthesis via de novo pathway in Ruegeria marisrubri

Class: Purine metabolism. Proteins placed by automatic annotation (unreviewed entries).

Sub-pathway: AMP from IMP
Step 1 of 2: adenylosuccinate synthase (EC 6.3.4.4). Genes: purA (AVO45_01140, A0A101CYB4)
  IMP + L-aspartate + GTP = N(6)-(1,2-dicarboxyethyl)-AMP + GDP + phosphate + 2 H(+) [RHEA:15753]
Step 2 of 2: adenylosuccinate lyase (EC 4.3.2.2). Genes: AVO45_06690 (A0A0X3TYN3)
  N(6)-(1,2-dicarboxyethyl)-AMP = fumarate + AMP [RHEA:16853]
  (2S)-2-[5-amino-1-(5-phospho-beta-D-ribosyl)imidazole-4-carboxamido]succinate = 5-amino-1-(5-phospho-beta-D-ribosyl)imidazole-4-carboxamide + fumarate [RHEA:23920]
